Protein biosynthesis > translation termination
Gossypium hirsutum, MapMan bin assignment (PLAZA 5.0)

Identifier: 17.6
Parent bin: Protein biosynthesis
Child terms with annotated genes: Protein biosynthesis > translation termination > ribosome recycling factor (RLI/ABCE) (2)

Protein biosynthesis > translation termination > ribosome recycling factor (RLI/ABCE) (2):
Gohir.A08G149100 Gohir.D08G170100
